1,4-dihydroxy-2-naphthoate biosynthesis in Chromatium okenii

Class: Quinol/quinone metabolism. Proteins placed by automatic annotation (unreviewed entries).

Sub-pathway: 1,4-dihydroxy-2-naphthoate from chorismate
Step 2 of 7: 2-succinyl-5-enolpyruvyl-6-hydroxy-3-cyclohexene-1-carboxylic-acid synthase (EC 2.2.1.9). Genes: menD (CXB77_11925, A0A2S7XNM6)
  isochorismate + 2-oxoglutarate + H(+) = 5-enolpyruvoyl-6-hydroxy-2-succinyl-cyclohex-3-ene-1-carboxylate + CO2 [RHEA:25593]
Step 6 of 7: 1,4-dihydroxy-2-naphthoyl-CoA synthase (EC 4.1.3.36). Genes: menB (CXB77_12785, A0A2S7XN43)
  2-succinylbenzoyl-CoA + H(+) = 1,4-dihydroxy-2-naphthoyl-CoA + H2O [RHEA:26562]
